Galactose metabolism - Prevotella nigrescens
KEGG pathway pni00052
Organism: Prevotella nigrescens (Prokaryotes > Bacteria > Bacteroidota > Prevotella)
Genes are placed on KEGG's reference pathway by orthology. The organism may not use every step.
Only part of this genome's gene assignments is listed here.
Class: Metabolism > Carbohydrate metabolism

## Reactions
  UDP-alpha-D-galactose <=> UDP-glucose. UDP-glucose <=> UDP-alpha-D-galactose (R00291, EC 5.1.3.2). Catalysed by UDP-glucose 4-epimerase: galE (J5A59_11060).
  D-Tagatose 6-phosphate <=> D-Tagatose 1,6-bisphosphate. D-Tagatose 6-phosphate + ATP <=> D-Tagatose 1,6-bisphosphate + ADP (R03236, EC 2.7.1.11). Catalysed by 6-phosphofructokinase 1: pfkA (J5A59_09390).
  D-Tagatose 6-phosphate <=> D-Tagatose 1,6-bisphosphate. CTP + D-Tagatose 6-phosphate <=> CDP + D-Tagatose 1,6-bisphosphate (R03237, EC 2.7.1.11). Catalysed by 6-phosphofructokinase 1: pfkA.
  D-Tagatose 6-phosphate <=> D-Tagatose 1,6-bisphosphate. UTP + D-Tagatose 6-phosphate <=> UDP + D-Tagatose 1,6-bisphosphate (R03238, EC 2.7.1.11). Catalysed by 6-phosphofructokinase 1: pfkA.
  D-Tagatose 6-phosphate <=> D-Tagatose 1,6-bisphosphate. ITP + D-Tagatose 6-phosphate <=> IDP + D-Tagatose 1,6-bisphosphate (R03239, EC 2.7.1.11). Catalysed by 6-phosphofructokinase 1: pfkA.
  alpha-D-Glucose <=> alpha-D-Glucose 6-phosphate. ATP + alpha-D-Glucose <=> ADP + alpha-D-Glucose 6-phosphate (R01786, EC 2.7.1.2). Catalysed by glucokinase: J5A59_08825.
